Cellular respiration > tricarboxylic acid cycle > isocitrate dehydrogenase heterodimer > regulatory component
Arabidopsis thaliana, MapMan bin assignment (MapMan store resource 532)

Identifier: 2.3.3.2
Parent bin: Cellular respiration > tricarboxylic acid cycle > isocitrate dehydrogenase heterodimer

Genes assigned to this bin (3):
- IDH2 (isocitrate dehydrogenase subunit 2)
- IDH-III (isocitrate dehydrogenase III)
- IDH1 (isocitrate dehydrogenase 1)
